Organism: Streptomyces murinus. Proteins placed by automatic annotation (unreviewed entries).

Sub-pathway: D-ribose 5-phosphate from beta-D-ribopyranose
Step 1 of 2: D-ribose pyranase (EC 5.4.99.62). Genes: rbsD (HDA42_002919, A0A7W3NNC5)
  beta-D-ribopyranose = beta-D-ribofuranose [RHEA:25432]
Step 2 of 2: ribokinase (EC 2.7.1.15). Genes: rbsK (HDA42_002223, A0A7W3NM55), rbsK (HDA42_002918, A0A7W3NND9)
  D-ribose + ATP = D-ribose 5-phosphate + ADP + H(+) [RHEA:13697]

Pathway: D-ribose degradation (carbohydrate metabolism) in Streptomyces murinus.
